Signaling by Rho GTPases

Organism: Xenopus tropicalis
Source: Reactome R-XTR-194315; GO: small GTPase-mediated signal transduction (GO:0007264)

Inferred computationally, by protein orthology, from the curated human pathway; names of forms and residue numbers follow that pathway's proteins.

Evidence (PubMed): 21730051, 12778124, 19513348, 19737400, 16431929, 8756646, 16212495, 18237546, 24914801, 16762923, 12110184, 9368021, 23716662, 12635176, 17244649, 31208035, 16757309, 16636067, 9199170, 24969695, 10940294, 11145705, 10470034, 12101119, 16079795, 11689693, 23875749, 12618308, 23444367, 14521508, 27628050, 8571126, 10072071, 16979770, 16507994, 10591629, 12514133, 14595335, 9751706, 1660188, 27301673, 18066052, 8798539, 17035353, 12732141, 12221077, 10924361, 10445846, 12473120, 15630019, 11134534, 8769096, 9308960

Part of: Signaling by Rho GTPases, Miro GTPases and RHOBTB3
Contains the pathways:
- RHO GTPase Effectors
- RHO GTPase cycle

Participating genes (sub-pathways included) (426): A0A6I8RGR7, A0A6I8RYW8, A0A6I8SI89, LOC100485548, LOC100486672, LOC100486870, LOC100487067, LOC100487632, LOC100498553, LOC101733213, LOC101733298, LOC101733866, LOC116407737, LOC116411633, LOC116411635, aaas, abcd3, abi1, abi2, abl1, abl2, acbd5, actc1, actg1, actn1, actr3, add3, ahctf1, akap12, aldh3a2, amigo2, ankle2, anln, ar, arap2, arap3, arfgap3, arhgap1, arhgap10, arhgap11a, arhgap12, arhgap17, arhgap18, arhgap19, arhgap20, arhgap21, arhgap22, arhgap23, arhgap24, arhgap26, arhgap27, arhgap29, arhgap30, arhgap31, arhgap32, arhgap33, arhgap35, arhgap4, arhgap40, arhgap42, arhgap5, arhgap6, arhgap9, arhgdia, arhgdib, arhgef10, arhgef11, arhgef12, arhgef15, arhgef16, arhgef17, arhgef19, arhgef2, arhgef26, arhgef28, arhgef3.2, arhgef4, arhgef6, arhgef7, arl13b, armc10, arpc1a, arpc1b, arpc2, arpc4, arpc5, atp6ap1.2, aurkb, b9d2, baiap2, baiap2l1, baiap2l2, basp1, bcap31, bcr, birc5l, bub1, bub1b, bub3, c1qbp, cav1, cavin1, ccdc88a, ccp110, cct2, cct6a, cct7, cdc20, cdc37, cdc42, cdc42ep1, cdc42ep2, cdc42ep3, cdc42ep4, cdca8, cdh3, cenpc, cenpe, cenpf, cenph, cenpi, cenpk, cenpl, cenpm, cenpn, cenpo, cenpp, cenps, cenpt, cenpu, cep97, cftr, chn1, ckap4, ckb, clasp1, cltc, cops2, cops4, cpd, cpne8, cpsf7, csk, ctnna1, ctnnb1, cul3, cyba, cybb, cyfip1, cyfip2, daam1, dbt, ddrgk1, ddx39b, ddx4, def6, depdc1b, dlc1, dlg5, dnmbp, dock1, dock11, dock2, dock3, dock4, dock5, dock7, dock8, dsg1, dsn1, dvl2, dync1i1, dync1i2, dync1li1, dync1li2, dynll1, ect2, elmo2, emc3, emd, epsti1, ercc6l, esyt1, faf2, fam135a, fam13b, fam169a, fam91a1, farp1, fermt2, fgd1, fgd4, flna, flot1, flot2, fmnl3, frs2, frs3, gfod1, gja1, gna13, gopc, gps1, grb7, h2ac13, h2ac17, h2ax.2, h2bc11, h2bc21, h4c3, hmox2, hnrnpc, hsp90aa1.2, hsp90ab1, hspe1, incenp, iqgap1, iqgap2, iqgap3, itgb1, jup, kctd10, kdm1a, kdm4c, kidins220, knl1, ktn1, lamtor1, lbr, lck, letm1, limk1, lman1, lmnb1, mad1l1, mad2l1, mapk1, mapk11, mapk14, mapre1, mcf2l, men1, mis12, mpp7, mrtfa, msi2, mtmr1, mtr, myh11, myl6, myl9, myo9a, myo9b, ncf1, ncf2, ncf4, nck1, nck2, nckap1, nckap1l, ndc80, nde1, ndel1, ndufa5, ndufs3, net1, nf2, ngef, nhs, nipsnap2, nox1, nsl1, nudc, nup107, nup133, nup37, nup43, nup85, nup98, ocrl, ophn1, osbpl11, pafah1b1, pak1, pak2, pak3, pak4, pak6, pard6b, pcdh7, pde5a, pdpk1, peak1, pfn2, phip, pik3ca, pik3r1, pik3r2, pik3r3, pin1, pkn2, pkp4, pld1, pld2, plekhg1, plekhg2, plekhg5, plk1, plxna1, pmf1, ppp1cb, ppp1cc, ppp1r12a, ppp1r14a, ppp2ca, ppp2cb, ppp2r1a, ppp2r1b, ppp2r5a, ppp2r5b, ppp2r5c, ppp2r5e, prex1, prex2, prkcb, prkcd, rab7a, rac2, rac3, racgap1, ralbp1, ranbp2, rangap1, rapgef1, rasal2, rasgrf2, rbbp6, rbm39, rbmx, rcc2, rhoa, rhob, rhobtb1, rhobtb2, rhoc, rhof, rhog, rhoh, rhoj, rhoq, rhov, rhpn1, rhpn2, rnd1, rnd3, rnf20, rock1, rock2, rps27, rras2, s100p, sack1b, samm50, scfd1, sec13, seh1l, senp1, sgo2, sh3rf1, shmt2, ska2, slc1a5, slitrk3, slitrk5, snap23, sowahc, spc25, spen, sptan1, srgap1, srgap3, stard13, stard8, stbd1, stip1, stk38, stmn2, stom, stx5, tagap, taok1, tex2.2, tiam1, tjp2, tmem59, tmem87a, tmod3, tnfaip1, tor1aip1, tor1aip2, tpm4, tra2b, tuba1b, twf1, ubxn11, usp9x, vamp3, vangl1, vangl2, vapb, vav1, vav3, vcp, vim, wasf1, wasf2, wasf3, wdr11, wdr6, wwp2, xpo1, ykt6, zap70, znf512b, zw10, zwilch